# Protein translocation > chloroplast > inner envelope TIC translocation system > AAA-ATPase motor complex

Organism: Coffea canephora
Source: MapMan bin assignment (PLAZA 5.0)

Protein translocation > chloroplast > inner envelope TIC translocation system > AAA-ATPase motor complex > FtsH12-FtsHi subcomplex (5):
Cc00_g28370 Cc00_g28520 Cc04_g12710 Cc07_g04860 Cc07_g18240

Protein translocation > chloroplast > inner envelope TIC translocation system > AAA-ATPase motor complex > malate dehydrogenase component (1):
- Cc04_g16570

Identifier: 23.1.3.4
Parent bin: Protein translocation > chloroplast > inner envelope TIC translocation system
Child terms with annotated genes: Protein translocation > chloroplast > inner envelope TIC translocation system > AAA-ATPase motor complex > FtsH12-FtsHi subcomplex (5); Protein translocation > chloroplast > inner envelope TIC translocation system > AAA-ATPase motor complex > malate dehydrogenase component (1)
